# beta-Lactam resistance - Methylobacterium fujisawaense
KEGG pathway mfuj01501
Organism: Methylobacterium fujisawaense (Prokaryotes > Bacteria > Alphaproteobacteria > Methylobacterium)
Genes are placed on KEGG's reference pathway by orthology. The organism may not use every step.
Only part of this genome's gene assignments is listed here.
Class: Human Diseases > Drug resistance: antimicrobial

The beta-lactam antibiotics are the most widely used group of antibiotics, which exert their effect by interfering with the structural crosslinking of peptidoglycans in bacterial cell walls. Over the past decades, a rapid increase in the number of beta-lactam-resistant clinical isolates is observed. Bacterial resistance to beta-lactam antibiotics can be achieved by any of the following strategies: producing inactivating enzymes called beta-lactamases, altering the beta-lactam targets of penicillin-binding proteins (PBPs), reducing transport of beta-lactams into the periplasmic space via changes in porins, and using the mechanisms for exclusion of beta-lactams by way of efflux pumps. Resistance may result from intrinsic properties of organisms, through gene mutations, and through plasmid- and transposon-specified genes.

Interactions and regulation (reference wiring, genes placed by orthology):
- Key: -> activation, -| inhibition, => induced expression, =| repressed expression, --- binding, -+- dissociation, ..> indirect effect, -/- lost interaction, ... state change.
- bla -| beta-Lactam antibiotics
- beta-Lactam antibiotics -| ABC766_07720 [acrA]

Genes:
- nagZ (ABC766_26475): beta-N-acetylhexosaminidase [K01207; EC 3.2.1.52]
- ABC766_07720: efflux RND transporter periplasmic adaptor subunit [K03585]
- bla (ABC766_18315): beta-lactamase class A [K17836; EC 3.5.2.6]
